A KEGG organism pathway
Organism: Ixodes scapularis (black-legged tick) (Eukaryotes > Animals > other Arthropods > Chelicerates)
Genes are placed on KEGG's reference pathway by orthology. The organism may not use every step.

[Interactions and regulation (reference wiring, genes placed by orthology)]
  babo phosphorylates 8026216 [SMAD3].
  The complex of EndoA/EndoB + Cbl binds Egfr.
  Cbl group (Cbl, Nedd4, elgi, Su(dx), 115308616 [TRAF6]) ubiquitinates Egfr.
  Vps60 binds Vps4.
  Chmp1/8040448 [CHMP1] binds Vps4 and Vps2/CHMP2B.

[Genes]
  8034282: LOW QUALITY PROTEIN: ADP-ribosylation factor 6 [K07941]
  8037877: phosphatidylinositol 4-phosphate 5-kinase type-1 alpha isoform X1 [K00889; EC 2.7.1.68]
  shi (8050678): dynamin-1 isoform X2 [K01528; EC 3.6.5.5]
  Chc (8031584): clathrin heavy chain 1 [K04646]
  8026767: AP-2 complex subunit alpha [K11824]
  8050471: AP-2 complex subunit alpha [K11824]
  8037694: AP-2 complex subunit mu [K11826]
  AP-2sigma (8037287): AP-2 complex subunit sigma [K11827]
  babo (8038463): TGF-beta receptor type-1 isoform X1 [K04674; EC 2.7.11.30]
  8026216: mothers against decapentaplegic homolog 2 isoform X1 [K23605]
  Egfr (8036473): epidermal growth factor receptor isoform X1 [K04361; EC 2.7.10.1]
  Cbl (8032556): E3 ubiquitin-protein ligase CBL-B [K04707; EC 2.3.2.27]
  EndoA (8033946): endophilin-A isoform X1 [K11247]
  EndoB (8025333): endophilin-B1 isoform X1 [K11248]
  Nedd4 (8037558): E3 ubiquitin-protein ligase NEDD4 isoform X1 [K10591; EC 2.3.2.26]
  115308616: uncharacterized protein LOC115308616 [K03175; EC 2.3.2.27]
  elgi (8038235): E3 ubiquitin-protein ligase NRDP1 [K11981; EC 2.3.2.27]
  Su(dx) (115310662): NEDD4-like E3 ubiquitin-protein ligase WWP1 isoform X1 [K05633; EC 2.3.2.26]
  Gprk1 (8033785): G protein-coupled receptor kinase 1 isoform X2 [K00910; EC 2.7.11.15]
  Gprk2 (8051643): G protein-coupled receptor kinase 2 isoform X2 [K08291; EC 2.7.11.16]
  krz (8053365): arrestin red cell [K04439]
  Arp2 (8025123): actin-related protein 2 [K17260]
  Arp3 (115310187): actin-related protein 3 [K18584]
  Arpc1 (8036866): actin-related protein 2/3 complex subunit 1A [K05757]
  Arpc2 (8040955): actin-related protein 2/3 complex subunit 2 [K05758]
  Arpc3A (8038570): actin-related protein 2/3 complex subunit 3 isoform X1 [K05756]
  Arpc4 (8039536): actin-related protein 2/3 complex subunit 4 [K05755]
  Arpc5 (8027962): actin-related protein 2/3 complex subunit 5 [K05754]
  115312539: heat shock protein 68-like [K03283]
  115312541: heat shock protein 68-like [K03283]
  115321088: heat shock protein 68-like [K03283]
  115323617: heat shock protein 68-like [K03283]
  115323629: heat shock protein 68-like [K03283]
  115323694: heat shock protein 68 [K03283]
  121835372: heat shock protein 68-like [K03283]
  8024675: heat shock protein 68-like [K03283]
  8027107: heat shock 70 kDa protein cognate 4 [K03283]
  8033225: heat shock protein 68-like [K03283]
  8037153: heat shock protein 70 B2 [K03283]
  8042924: heat shock protein 68-like [K03283]
  8043999: heat shock protein 68 [K03283]
  SWIP (8030465): WASH complex subunit 4 [K18465]
  Strump (120848271): WASH complex subunit 5 [K18464]
  cpa (120850392): F-actin-capping protein subunit alpha [K10364]
  cpb (8034748): F-actin-capping protein subunit beta [K10365]
  Vps29 (8023345): vacuolar protein sorting-associated protein 29 [K18467]
  120848547: vacuolar protein sorting-associated protein 26B-like [K18466]
  Vps26 (8052626): vacuolar protein sorting-associated protein 26B isoform X1 [K18466]
  Vps35 (8043064): vacuolar protein sorting-associated protein 35 [K18468]
  Snx3 (8025560): sorting nexin-3 [K17918]
  Rab7 (8040663): ras-related protein rab7 isoform X2 [K07897; EC 3.6.5.2]
  Vps28 (115324547): vacuolar protein sorting-associated protein 28 homolog [K12184]
  lsn (8028476): vacuolar-sorting protein SNF8 [K12188]
  Vps25 (8050985): vacuolar protein-sorting-associated protein 25 [K12189]
  shrb (8035028): charged multivesicular body protein 4b [K12194]
  Vps2 (8028565): charged multivesicular body protein 2a [K12191]
  CHMP2B (8030446): charged multivesicular body protein 2b [K12192]
  Vps4 (8031914): vacuolar protein sorting-associated protein 4 [K12196]
  8040448: charged multivesicular body protein 1a [K12197]
  Chmp1 (8042528): charged multivesicular body protein 1b [K12197]
  Vps60 (8043252): charged multivesicular body protein 5 [K12198]
  8043621: maspardin [K19367]
  Snx1 (8037550): sorting nexin-2 isoform X1 [K17917]
  Snx6 (8023688): sorting nexin-6 [K17920]
  8031956: LOW QUALITY PROTEIN: tyrosine-protein kinase SRK3 [K05704; EC 2.7.10.2]
  8026331: ras-like GTP-binding protein Rho1 [K04513]
  8053241: ras-like GTP-binding protein Rho1 [K04513]
  8030220: folate receptor gamma isoform X2 [K13649]
  Rab5 (8023649): ras-related protein Rab-5B [K07888]
  8040449: RUN and FYVE domain-containing protein 2 isoform X2 [K12482]
  120841809: EH domain-containing protein 3-like [K12483]
  8036629: EH domain-containing protein 3-like [K12483]
  8032970: ras-related protein Rab-22A [K07891]
  120841369: ras-related protein Rab-10-like [K07903]
  Rab10 (8031017): ras-related protein Rab-10 [K07903]
  Rab8 (8039539): ras-related protein Rab-8A isoform X2 [K07901]
  Rab35 (8023531): ras-related protein Rab-35 [K07876]
  Khc (8041933): kinesin heavy chain isoform X1 [K10396; EC 5.6.1.3]
  par-6 (8027193): partitioning defective 6 homolog gamma [K06093]
  aPKC (8042180): atypical protein kinase C [K06069; EC 2.7.11.13]
  120837088: cdc42 homolog [K04393]
  Asap (8035924): arfGAP with SH3 domain, ANK repeat and PH domain-containing protein isoform X2 [K12488]
  CenB1A (8029950): arf-GAP with coiled-coil, ANK repeat and PH domain-containing protein 2 isoform X2 [K12489]
  115310810: PH and SEC7 domain-containing protein [K12494]
  step (8040289): cytohesin-1 isoform X2 [K18441]
  Sec71 (8032073): brefeldin A-inhibited guanine nucleotide-exchange protein 1 isoform X1 [K18442]
  Arf79F (8039354): ADP-ribosylation factor 1 [K07937]
  Arf102F (8031219): ADP-ribosylation factor 4 [K07939]

This pathway is Endocytosis - Ixodes scapularis (black-legged tick).
KEGG pathway isc04144
Class: Cellular Processes > Transport and catabolism
